Organism: Pontibacter actiniarum. Proteins placed by automatic annotation (unreviewed entries).

Sub-pathway: L-threonine from L-aspartate
Step 1 of 5: aspartate kinase (EC 2.7.2.4). Genes: CA264_00415 (A0A1X9YMC1), CA264_02395 (A0A1X9YNE3)
  L-aspartate + ATP = 4-phospho-L-aspartate + ADP [RHEA:23776]
Step 2 of 5: aspartate-semialdehyde dehydrogenase (EC 1.2.1.11). Genes: asd (CA264_18890, A0A1X9YWZ8)
  L-aspartate 4-semialdehyde + phosphate + NADP(+) = 4-phospho-L-aspartate + NADPH + H(+) [RHEA:24284]
Step 3 of 5: homoserine dehydrogenase (EC 1.1.1.3). Genes: CA264_02380 (A0A1X9YNE9)
  L-homoserine + NADP(+) = L-aspartate 4-semialdehyde + NADPH + H(+) [RHEA:15761]
Step 5 of 5: threonine synthase (EC 4.2.3.1). Genes: CA264_07875 (A0A1X9YR66)
  O-phospho-L-homoserine + H2O = L-threonine + phosphate [RHEA:10840]

Pathway: L-threonine biosynthesis (amino-acid biosynthesis) in Pontibacter actiniarum.
